# Multi-process regulation > phosphatidylinositol and inositol phosphate system > biosynthesis > myo-inositol-1-phosphate synthase (MIPS)

Organism: Trifolium pratense
Source: MapMan bin assignment (PLAZA 5.0)

Genes assigned to this bin (1):
- TPR.G1515

Identifier: 27.5.1.3
Parent bin: Multi-process regulation > phosphatidylinositol and inositol phosphate system > biosynthesis
